Organism: Apium graveolens. Proteins placed by automatic annotation (unreviewed entries).

Sub-pathway: 3,4',5-trihydroxystilbene from trans-4-coumarate
Step 1 of 2: 4-coumarate--CoA ligase (EC 6.2.1.12). Genes: AG4045_018706 (A0A6L5B7Z3)
  (E)-4-coumarate + ATP + CoA = (E)-4-coumaroyl-CoA + AMP + diphosphate [RHEA:19641]
  (E)-4-coumarate + ATP + H(+) = (E)-4-coumaroyl-AMP + diphosphate [RHEA:72419]
  (E)-4-coumaroyl-AMP + CoA = (E)-4-coumaroyl-CoA + AMP + H(+) [RHEA:72423]

Pathway: 3,4',5-trihydroxystilbene biosynthesis (phytoalexin biosynthesis) in Apium graveolens.
